# TH
Organism: Homo sapiens
Evidence: text mining, prediction, high-throughput screens or automatic expansion of pathway diagrams; not curated as such by hand
Identifier: P07101
Protein name: Tyrosine 3-monooxygenase

Text-mined or predicted regulation:
- CALM1 (Calmodulin-1) acts on TH [REACH; PMID 33456492]
- CALM2 (Calmodulin-2) acts on TH [REACH; PMID 33456492]
- CALM3 (Calmodulin-3) acts on TH [REACH; PMID 33456492]
- CDK1 (Cyclin-dependent kinase 1) acts on TH [NetworKIN; PMID 17570479]
- CDK2 (Cyclin-dependent kinase 2) acts on TH [NetworKIN; PMID 17570479]
- CDK7 (Cyclin-dependent kinase 7) acts on TH [RLIMS-P; PMID 24409147]
- HRH1 (Histamine H1 receptor) acts on TH [Sparser; PMID 12558965]
- IGF1 (Insulin-like growth factor 1) acts on TH [Sparser; PMID 28611445]
- NGF (Beta-nerve growth factor) acts on TH [Sparser; PMID 26739108]
- NT5DC2 (5'-nucleotidase domain-containing protein 2) acts on TH [REACH; PMID 32778969]
- PAK4 (Serine/threonine-protein kinase PAK 4) acts on TH [REACH; PMID 34238765]
- PRKACB (cAMP-dependent protein kinase catalytic subunit beta) acts on TH [NetworKIN; PMID 17570479]
- UTS2 (Urotensin-2) acts on TH [REACH; PMID 20025629]
- HIF1A (Hypoxia-inducible factor 1-alpha) induces transcription of TH [ExTRI; PMID 10849669, 18465225, 20043814, 20143408, 21835053]
- ATF2 (Cyclic AMP-dependent transcription factor ATF-2) induces transcription of TH [ExTRI, GEREDB; PMID 12196528, 15663480, 16452470, 17896792]
- AHR (Aryl hydrocarbon receptor) induces transcription of TH [ExTRI; PMID 19500377, 22394336]
- GATA3 (Trans-acting T-cell-specific transcription factor GATA-3) induces transcription of TH [ExTRI, GEREDB, PAZAR, DoRothEA confidence D; PMID 16893419, 19729201]
- NR4A1 (Nuclear receptor subfamily 4immunitygroup A member 1) induces transcription of TH [ExTRI; PMID 14559918, 16252282]
- PHOX2A (Paired mesoderm homeobox protein 2A) induces transcription of TH [ExTRI; PMID 8613746, 9798905]
- POU2F2 (POU domain, class 2, transcription factor 2) represses transcription of TH [ExTRI, GEREDB; PMID 7908738, 8672399]
- TBX21 (T-box transcription factor TBX21) induces transcription of TH [ExTRI; PMID 24145030, 24249732]
- THRB (Thyroid hormone receptor beta) induces transcription of TH [ExTRI; PMID 16236718, 9254907]
- TP53 (Cellular tumor antigen p53) induces transcription of TH [ExTRI, GEREDB; PMID 16133124, 19618851]
- ASCL1 (Achaete-scute homolog 1) represses transcription of TH [GEREDB; PMID 16469766]
- ATF4 (Cyclic AMP-dependent transcription factor ATF-4) induces transcription of TH [ExTRI; PMID 16515541]
- ATF5 (Cyclic AMP-dependent transcription factor ATF-5) induces transcription of TH [ExTRI; PMID 17823250]
- BCL6 (B-cell lymphoma 6 protein) induces transcription of TH [ExTRI; PMID 19631565]
- CEBPG (CCAAT/enhancer-binding protein gamma) induces transcription of TH [ExTRI; PMID 16515541]
- CLOCK (Circadian locomoter output cycles protein kaput) induces transcription of TH [ExTRI; PMID 22208646]
- ELK1 (ETS domain-containing protein Elk-1) induces transcription of TH [GEREDB; PMID 16515541]
- ENO1 (Alpha-enolase) induces transcription of TH [ExTRI; PMID 20043814]
- EOMES (Eomesodermin homolog) induces transcription of TH [ExTRI; PMID 23609452]
- ESR2 (Estrogen receptor beta) induces transcription of TH [ExTRI; PMID 15935066]
- FOXN1 (Forkhead box protein N1) induces transcription of TH [ExTRI; PMID 18784308]
- HAND1 (Heart- and neural crest derivatives-expressed protein 1) induces transcription of TH [ExTRI; PMID 22323723]
- HAND2 (Heart- and neural crest derivatives-expressed protein 2) induces transcription of TH [ExTRI; PMID 19254708]
- HMX1 (Homeobox protein HMX1) induces transcription of TH [ExTRI; PMID 23591430]
- KAT5 (Histone acetyltransferase KAT5) induces transcription of TH [ExTRI; PMID 23609452]
- KAT7 (Histone acetyltransferase KAT7) induces transcription of TH [ExTRI; PMID 23609452]
- MTA1 (Metastasis-associated protein MTA1) induces transcription of TH [ExTRI; PMID 21368136]
- MYCN (N-myc proto-oncogene protein) induces transcription of TH [GEREDB; PMID 11018298]
- NCOR2 (Nuclear receptor corepressor 2) induces transcription of TH [ExTRI; PMID 15849266]
- NEUROG1 (Neurogenin-1) induces transcription of TH [GEREDB; PMID 16549779]
- NR0B1 (Nuclear receptor subfamily 0 group B member 1) induces transcription of TH [ExTRI; PMID 16606843]
- NR2F1 (COUP transcription factor 1) induces transcription of TH [ExTRI; PMID 24227652]
- OTP (Homeobox protein orthopedia) induces transcription of TH [GEREDB; PMID 17481897]
- PAX8 (Paired box protein Pax-8) induces transcription of TH [ExTRI; PMID 17182173]
- PHOX2B (Paired mesoderm homeobox protein 2B) induces transcription of TH [ExTRI; PMID 9798905]
- POU4F1 (POU domain, class 4, transcription factor 1) induces transcription of TH [GEREDB; PMID 15725417]
- SALL3 (Sal-like protein 3) induces transcription of TH [ExTRI; PMID 21701790]
- SKIL (Ski-like protein) induces transcription of TH [ExTRI; PMID 10849669]
- SPI1 (Transcription factor PU.1) induces transcription of TH [ExTRI; PMID 10457011]
- SSRP1 (FACT complex subunit SSRP1) induces transcription of TH [ExTRI; PMID 14656206]
- STAT3 (Signal transducer and activator of transcription 3) induces transcription of TH [ExTRI; PMID 20493732]
- STAT6 (Signal transducer and activator of transcription 6) induces transcription of TH [ExTRI; PMID 21985369]
- TBX5 (T-box transcription factor TBX5) induces transcription of TH [ExTRI; PMID 20525643]
- TLX3 (T-cell leukemia homeobox protein 3) induces transcription of TH [ExTRI; PMID 23591430]
- TTF1 (Transcription termination factor 1) induces transcription of TH [ExTRI; PMID 17182173]
- ZBTB38 (Zinc finger and BTB domain-containing protein 38) induces transcription of TH [GEREDB; PMID 15713629]
- Transcription factors without a cited paper, each regulates transcription of TH: CTCF, E2F1, HNF4A, PRDM14, RUNX1, TFAP2C [PAZAR, DoRothEA confidence D]; E2F2, GLI1 [RegNetwork, TRED, DoRothEA confidence D]
- Phosphorylation at Ser19 by CALM3 [REACH; PMID 33456492]; CALM2 [REACH; PMID 33456492]; CALM1 [REACH; PMID 33456492]; TH [REACH; PMID 32471089]
- Phosphorylation at Ser31 by CDK1 [KEA; PMID 17570479]; MAPK14 [KEA; PMID 17570479]
- Phosphorylation at Ser40 by TH [REACH, Sparser; PMID 17261361, 18923023, 22396106, 22684282, 32471089]; PAK4 [REACH; PMID 34238765]; CALM3 [REACH; PMID 33456492]; CALM2 [REACH; PMID 33456492]; CALM1 [REACH; PMID 33456492]; GDNF [REACH; PMID 29349573]; NT5DC2 [REACH; PMID 32778969]; IL1B [REACH; PMID 30013513]
- Phosphorylation at Ser62 by GDNF [REACH, Sparser; PMID 24410633, 29349573, 31538765]; CDK5 [Sparser; PMID 15471880, 21392500]; TH [REACH; PMID 22684282]; UTS2 [REACH; PMID 20025629]; CDK7 [RLIMS-P; PMID 24409147]; IGF1 [Sparser; PMID 28611445]; CNTF [Sparser; PMID 30209240]; HRH1 [Sparser; PMID 12558965]; NGF [Sparser; PMID 26739108]
- Phosphorylation at Ser71 by PPP2R5D [NCI-PID]
- Phosphorylation at Ser425 by CDK5 [Sparser; PMID 19363486]